Organism: Paraprevotella xylaniphila YIT 11841
Category: Metabolite Pathway / Metabolic
Propagated by homology from SMP0002075

Summary
The degradation of deoxycytidine starts with deoxycytidine being introduced into the cytosol through either a nupG or nupC symporter. Once inside, it can can be degrade through water,a hydrogen ion and a deoxycytidien deaminsa resultin in the release of a ammonium and a a deoxyuridine. The deoxyuridine is then degraded through a uracil phosphorylase resulting in the release of a deoxyribose 1-phosphate and a uracil. The degradation of thymidine starts with thymidine being introduced into the cytosol through either a nupG or nupC symporter. Thymidine is then degrades through a phosphorylase resulting in the release of a thymine and a deoxyribose 1-phosphate.

Reactions among these elements
1. Deoxycytidine + Water + Hydrogen Ion => Ammonium + Deoxyuridine; catalyst: cytidine deaminase

Proteins
Nucleoside permease nupG; Cytidine deaminase

Genes in the diagram
HMPREF9442_02433, HMPREF9442_03277, HMPREF9442_03283, HMPREF9442_00085

Compounds and other labels in the diagram
Ammonium; Deoxycytidine; Deoxyribose 1-phosphate; Deoxyuridine; Hydrogen Ion; Phosphate; Protein; Thymidine; Thymine; Uracil; Water

Pathway: Pyrimidine Deoxyribonucleosides Degradation (SMP0500905)